Target: Fmo4
Organism: Rattus norvegicus (translated from human by orthology)
Evidence: text mining, prediction, high-throughput screens or automatic expansion of pathway diagrams; not curated as such by hand
Identifier: Q8K4B7
Protein name: Flavin-containing monooxygenase 4

Text-mined or predicted regulation:
- Transcription factors without a cited paper, each regulates transcription of Fmo4: A0A8I5ZMQ8, Ets1, Foxa1, Hnf4a, Tfap2c [PAZAR, DoRothEA confidence D]